Organism: Buchnera aphidicola (Therioaphis trifolii). Proteins placed by automatic annotation (unreviewed entries).

Sub-pathway: D-ribose 5-phosphate from D-ribulose 5-phosphate (non-oxidative stage)
Step 1 of 1: ribose-5-phosphate isomerase (EC 5.3.1.6). Genes: rpiA (D9V81_01410, A0A4D6YBI0)
  aldehydo-D-ribose 5-phosphate = D-ribulose 5-phosphate [RHEA:14657]

Sub-pathway: D-glyceraldehyde 3-phosphate and beta-D-fructose 6-phosphate from D-ribose 5-phosphate and D-xylulose 5-phosphate (non-oxidative stage)
Step 2 of 3: transaldolase (EC 2.2.1.2). Genes: tal (D9V81_00360, A0A4D6YPD8)
  D-sedoheptulose 7-phosphate + D-glyceraldehyde 3-phosphate = D-erythrose 4-phosphate + beta-D-fructose 6-phosphate [RHEA:17053]

Sub-pathway: D-ribulose 5-phosphate from D-glucose 6-phosphate (oxidative stage)
Step 1 of 3: glucose-6-phosphate dehydrogenase (NADP(+)) (EC 1.1.1.49); glucose-6-phosphate dehydrogenase [NAD(P)(+)] (EC 1.1.1.363). Genes: zwf (D9V81_01120, A0A4D6YBB5)
  D-glucose 6-phosphate + NADP(+) = 6-phospho-D-glucono-1,5-lactone + NADPH + H(+) [RHEA:15841]
Step 3 of 3: phosphogluconate dehydrogenase (NADP(+)-dependent, decarboxylating) (EC 1.1.1.44). Genes: gnd (D9V81_00430, A0A4D6YCS4)
  6-phospho-D-gluconate + NADP(+) = D-ribulose 5-phosphate + CO2 + NADPH [RHEA:10116]

Pathway: pentose phosphate pathway (carbohydrate degradation) in Buchnera aphidicola (Therioaphis trifolii).
